Isoleucine, leucine, valine biosynthesis in Obesumbacterium proteus DSM 2777

Genome GCF_001586165.1 (Gammaproteobacteria); 9 of 11 orthologous groups present.

- IlvA, Threonine deaminase (COG1171; EC 4.3.1.19): DSM2777_RS02355 (WP_061553076.1, 328 aa), DSM2777_RS02380 (WP_122974936.1, 513 aa), DSM2777_RS04080 (WP_046458450.1, 330 aa), DSM2777_RS05460 (WP_061553364.1, 399 aa)
  L-threonine = 2-oxobutanoate + NH4(+)
- IlvB, Acetolactate synthase large subunit (COG0028; EC 2.2.1.6): DSM2777_RS02400 (WP_061553079.1, 548 aa), DSM2777_RS09535 (WP_061553823.1, 564 aa), DSM2777_RS13370 (WP_061554207.1, 573 aa), DSM2777_RS21765 (WP_061555138.1, 558 aa)
  2 pyruvate + H(+) = (2S)-2-acetolactate + CO2
- IlvD, Dihydroxyacid dehydratase (COG0129; EC 4.2.1.9): DSM2777_RS02385 (WP_046458988.1, 616 aa), DSM2777_RS05590 (WP_061553380.1, 569 aa), DSM2777_RS09875 (WP_061553850.1, 604 aa)
  (2R)-2,3-dihydroxy-3-methylbutanoate = 3-methyl-2-oxobutanoate + H2O
- LeuA, Isopropylmalate synthase (COG0119; EC 2.3.3.13): DSM2777_RS07140 (WP_046457407.1, 528 aa)
  3-methyl-2-oxobutanoate + acetyl-CoA + H2O = (2S)-2-isopropylmalate + CoA + H(+)
- LeuC, 3-isopropylmalate dehydratase large subunit (COG0065; EC 4.2.1.33): DSM2777_RS07130 (WP_061553543.1, 470 aa)
  (2R,3S)-3-isopropylmalate = (2S)-2-isopropylmalate
- LeuD, 3-isopropylmalate dehydratase small subunit (COG0066; EC 4.2.1.33): DSM2777_RS07125 (WP_061553542.1, 200 aa)
  (2R,3S)-3-isopropylmalate = (2S)-2-isopropylmalate
- IlvE, Branched-chain amino acid aminotransferase (COG0115; EC 2.6.1.42): DSM2777_RS14740 (WP_061554382.1, 272 aa)
  L-leucine + 2-oxoglutarate = 4-methyl-2-oxopentanoate + L-glutamate
- AspB, Alanine aminotransferase (COG0436; EC 2.6.1.2): DSM2777_RS19445 (WP_061554920.1, 404 aa)
  L-alanine + 2-oxoglutarate = pyruvate + L-glutamate
- TyrB, Aromatic amino acid transferase (COG1448; EC 2.6.1.57): DSM2777_RS05420 (WP_061553362.1, 396 aa), DSM2777_RS13660 (WP_061554238.1, 397 aa)
  an aromatic L-alpha-amino acid + 2-oxoglutarate = an aromatic oxo-acid + L-glutamate
Not found in this genome: IlvH (COG0440), IlvC (COG0059)
